Organism: Homo sapiens

Components:
LRP8 (Low-density lipoprotein receptor-related protein 8, UniProt Q14114)
LRFN4 (Leucine-rich repeat and fibronectin type-III domain-containing protein 4, UniProt Q6PJG9)
RTN4RL2 (Reticulon-4 receptor-like 2, UniProt Q86UN3)
FJX1 (Four-jointed box protein 1, UniProt Q86VR8)
ADGRA3 (Adhesion G protein-coupled receptor A3, UniProt Q8IWK6)
FAM20C (Extracellular serine/threonine protein kinase FAM20C, UniProt Q8IXL6)
TMTC2 (Protein O-mannosyl-transferase TMTC2, UniProt Q8N394)
SEMA4D (Semaphorin-4D, UniProt Q92854)
TMEM106A (Transmembrane protein 106A, UniProt Q96A25)
RFNG (Beta-1,3-N-acetylglucosaminyltransferase radical fringe, UniProt Q9Y644)

hu.MAP: huMAP3_08247.1
Evidence: machine learning method evidence used in automatic assertion (ECO:0008004)

Complex: Predicted complex ADGRA3-FAM20C-FJX1-LRFN4 and others
Complex Portal accession: CPX-21808